EIF5A hypusination in Callosobruchus maculatus

Class: Protein modification. Proteins placed by automatic annotation (unreviewed entries).

Member: deoxyhypusine monooxygenase (EC 1.14.99.29). Genes: CALMAC_LOCUS14985 (A0A653D733)
  [eIF5A protein]-deoxyhypusine + AH2 + O2 = [eIF5A protein]-hypusine + A + H2O [RHEA:14101]
